Organism: Homo sapiens
Evidence: text mining, prediction, high-throughput screens or automatic expansion of pathway diagrams; not curated as such by hand

Text-mined or predicted regulation:
CDK3 (Cyclin-dependent kinase 3) acts on [this gene product] [NetworKIN; PMID 17570479]
GSK3B (Glycogen synthase kinase-3 beta) acts on [this gene product] [NetworKIN; PMID 17570479]
MAPK14 (Mitogen-activated protein kinase 14) acts on [this gene product] [NetworKIN; PMID 17570479]
FOXA1 (Hepatocyte nuclear factor 3-alpha) regulates transcription of [this gene product] [PAZAR, DoRothEA confidence D; PMID 21572391]
Transcription factors without a cited paper, each regulates transcription of [this gene product]: CEBPA, CTCF, E2F1, EGR1, ESR1, GATA3, HNF4A, SOX2, STAT1, TAL1, TFAP2C [PAZAR, DoRothEA confidence D]; PAX6, PCGF2 [ReMap, DoRothEA confidence D]

Target: SLC4A10
Identifier: Q6U841
Protein name: Sodium-driven chloride bicarbonate exchanger